Vancomycin resistance - Agrobacterium vitis VAT03-9
KEGG pathway avv01502
Organism: Agrobacterium vitis VAT03-9 (Prokaryotes > Bacteria > Alphaproteobacteria > Agrobacterium)
Projected from a reference pathway through KEGG orthologs, so not all of it need apply to this organism.
Class: Human Diseases > Drug resistance: antimicrobial

Genes
* mraY (RvVAT039_03550): phospho-N-acetylmuramoyl-pentapeptide-transferase [K01000; EC 2.7.8.13]
* alr (RvVAT039_27400): alanine racemase, biosynthetic [K01775; EC 5.1.1.1]
* dadB (RvVAT039_42600): alanine racemase, catabolic [K01775; EC 5.1.1.1]
* alr (RvVAT039_pl10980): alanine racemase [K01775; EC 5.1.1.1]
* ddl (RvVAT039_03470): D-alanine--D-alanine ligase [K01921; EC 6.3.2.4]
* murF (RvVAT039_03560): UDP-N-acetylmuramoyl-tripeptide--D-alanyl-D-alanine ligase [K01929; EC 6.3.2.10]
* murG (RvVAT039_03520): UDP-N-acetylglucosamine--N-acetylmuramyl-(pentapeptide) pyrophosphoryl-undecaprenol N-acetylglucosamine transferase [K02563; EC 2.4.1.227]
